protein > synthesis > ribosomal protein > unknown > small subunit > S19;protein
Chlamydomonas reinhardtii, MapMan bin assignment (MapMan 3, JGI v5.5)

Parent bin: protein > synthesis > ribosomal protein > unknown > small subunit
Child terms with annotated genes: protein > synthesis > ribosomal protein > unknown > small subunit > S19;protein > synthesis (1)

protein > synthesis > ribosomal protein > unknown > small subunit > S19;protein > synthesis (1):
CHLRE_08g360900v5
